Lipoate biosynthesis in Lysinibacter HNR

Genome GCF_029760935.1 (Actinomycetota); 3 of 3 orthologous groups present.

- LipA, Lipoate synthase (COG0320; EC 2.8.1.8): FrondiHNR_RS05740 (WP_279354281.1, 355 aa)
  [[Fe-S] cluster scaffold protein carrying a second [4Fe-4S](2+) cluster] + N(6)-octanoyl-L-lysyl-[protein] + 2 oxidized [2Fe-2S]-[ferredoxin] + 2 S-adenosyl-L-methionine + 4 H(+) = [[Fe-S] cluster scaffold protein] + N(6)-[(R)-dihydrolipoyl]-L-lysyl-[protein] + 4 Fe(3+) + 2 hydrogen sulfide + 2 5'-deoxyadenosine + 2 L-methionine + 2 reduced [2Fe-2S]-[ferredoxin]
- LipB, Lipoate-protein ligase B (COG0321; EC 2.3.1.181): FrondiHNR_RS05745 (WP_279354282.1, 229 aa)
  octanoyl-[ACP] + L-lysyl-[protein] = N(6)-octanoyl-L-lysyl-[protein] + holo-[ACP] + H(+)
- LplA, Lipoate-protein ligase A (COG0095; EC 6.3.1.20): FrondiHNR_RS12670 (WP_279353129.1, 349 aa)
  L-lysyl-[lipoyl-carrier protein] + (R)-lipoate + ATP = N(6)-[(R)-lipoyl]-L-lysyl-[lipoyl-carrier protein] + AMP + diphosphate + H(+)
